# External stimuli response > temperature > heat response > cytosolic chaperone (Hsp101)

Organism: Physcomitrium patens
Source: MapMan bin assignment (MapMan store resource 542)

Genes assigned to this bin (1):
- pp3c19_4790v3.1

Identifier: 26.4.2.3
Parent bin: External stimuli response > temperature > heat response
